FoF1-type ATP synthase in Draconibacterium orientale FH5T

Genome GCF_000626635.1 (Bacteroidota); 8 of 12 orthologous groups present.

- AtpA, FoF1-type ATP synthase, alpha subunit (COG0056; EC 7.1.2.2): FH5T_RS08465 (WP_038557549.1, 525 aa)
- AtpD, FoF1-type ATP synthase, beta subunit (COG0055; EC 7.1.2.2): FH5T_RS06600 (WP_038556964.1, 501 aa)
- AtpG, FoF1-type ATP synthase, gamma subunit (COG0224; EC 7.1.2.2): FH5T_RS08460 (WP_038557547.1, 291 aa)
- AtpH, FoF1-type ATP synthase, delta subunit (COG0712; EC 7.1.2.2): FH5T_RS08470 (WP_038557551.1, 181 aa)
- AtpC, FoF1-type ATP synthase, epsilon subunit (COG0355; EC 7.1.2.2): FH5T_RS06595 (WP_038556962.1, 80 aa)
- AtpB, FoF1-type ATP synthase, membrane subunit a (COG0356; EC 7.1.2.2): FH5T_RS08485 (WP_038564347.1, 384 aa)
- AtpF, FoF1-type ATP synthase, membrane subunit b or b' (COG0711; EC 7.1.2.2): FH5T_RS06325 (WP_139178237.1, 957 aa), FH5T_RS08475 (WP_038557553.1, 164 aa)
- AtpE, FoF1-type ATP synthase, membrane subunit c/Archaeal/vacuolar-type H+-ATPase, subunit K (COG0636; EC 7.1.2.2): FH5T_RS08480 (WP_038557555.1, 87 aa)
Not found in this genome: AtpI (COG3312), AtpZ (COG5336), Atp1 (COG5756), AtpR (COG5757)
